7-cyano-7-deazaguanine biosynthesis in Pontibacillus yanchengensis Y32

Class: Purine metabolism. Proteins placed by automatic annotation (unreviewed entries).

Member: 6-carboxytetrahydropterin synthase (EC 4.1.2.50). Genes: N782_14565 (A0A0A2TD48)
  7,8-dihydroneopterin 3'-triphosphate + H2O = 6-carboxy-5,6,7,8-tetrahydropterin + triphosphate + acetaldehyde + 2 H(+) [RHEA:27966]
Member: 7-carboxy-7-deazaguanine synthase (EC 4.3.99.3). Genes: queE (N782_14560, A0A0A2TRY3)
  6-carboxy-5,6,7,8-tetrahydropterin + H(+) = 7-carboxy-7-carbaguanine + NH4(+) [RHEA:27974]
Member: 7-cyano-7-deazaguanine synthase (EC 6.3.4.20). Genes: queC (N782_14570, A0A0A2T897)
  7-carboxy-7-carbaguanine + NH4(+) + 2 ATP = 7-cyano-7-carbaguanine + 2 AMP + 2 diphosphate + 2 H(+) [RHEA:27982]
